Organism: Oryza meridionalis
Source: PlantRegMap
Method: promoter scan with the factor's binding motif, no further support

Genes with the motif in their promoter (519):
NBP35, NCRNA_1054, NCRNA_1237, NCRNA_1240, NCRNA_1289, NCRNA_274, NCRNA_373, NCRNA_382, NCRNA_414, NCRNA_468, NCRNA_470, NCRNA_526, NCRNA_539, NCRNA_546, NCRNA_564, NCRNA_573, NCRNA_610, NCRNA_625, NCRNA_6816, NCRNA_6859, NCRNA_686, NCRNA_6860, NCRNA_7014, NCRNA_7146, NCRNA_7169,
NCRNA_732, NCRNA_845, NCRNA_850, NCRNA_872, NCRNA_873, NCRNA_88, NTH1, OMERI01G00440, OMERI01G01350, OMERI01G01420, OMERI01G02310, OMERI01G02800, OMERI01G03110, OMERI01G03370, OMERI01G04970, OMERI01G05820, OMERI01G06670, OMERI01G06950, OMERI01G07240, OMERI01G07260, OMERI01G08080, OMERI01G08250, OMERI01G08600, OMERI01G10060, OMERI01G10490,
OMERI01G10820, OMERI01G10970, OMERI01G11290, OMERI01G12180, OMERI01G12790, OMERI01G13690, OMERI01G14530, OMERI01G16360, OMERI01G16660, OMERI01G18090, OMERI01G18790, OMERI01G19480, OMERI01G19850, OMERI01G20300, OMERI01G20430, OMERI01G20790, OMERI01G21070, OMERI01G21080, OMERI01G21380, OMERI01G21530, OMERI01G21910, OMERI01G24860, OMERI01G25820, OMERI01G26010, OMERI01G26090,
OMERI01G26150, OMERI01G27060, OMERI01G28580, OMERI01G29380, OMERI01G29530, OMERI01G29550, OMERI01G31820, OMERI01G31920, OMERI01G33940, OMERI01G34730, OMERI01G35490, OMERI01G36350, OMERI01G36520, OMERI01G36530, OMERI01G37270, OMERI01G38370, OMERI01G40930, OMERI01G41140, OMERI01G41440, OMERI02G00300, OMERI02G01210, OMERI02G01630, OMERI02G01810, OMERI02G02810, OMERI02G02970,
OMERI02G03970, OMERI02G04880, OMERI02G06200, OMERI02G07200, OMERI02G07850, OMERI02G08340, OMERI02G09230, OMERI02G09770, OMERI02G10050, OMERI02G10230, OMERI02G10920, OMERI02G11260, OMERI02G11360, OMERI02G11820, OMERI02G11980, OMERI02G12350, OMERI02G12410, OMERI02G13840, OMERI02G14490, OMERI02G14960, OMERI02G16010, OMERI02G17130, OMERI02G17840, OMERI02G18180, OMERI02G18300,
OMERI02G19550, OMERI02G19640, OMERI02G20730, OMERI02G21000, OMERI02G21500, OMERI02G21570, OMERI02G21690, OMERI02G22060, OMERI02G22270, OMERI02G23030, OMERI02G23290, OMERI02G25220, OMERI02G25700, OMERI02G26940, OMERI02G27100, OMERI02G27910, OMERI02G28480, OMERI02G30880, OMERI02G31480, OMERI02G31610, OMERI02G32560, OMERI02G32620, OMERI02G32800, OMERI02G34200, OMERI02G34590,
OMERI02G35550, OMERI02G35650, OMERI02G35920, OMERI02G35930, OMERI02G35950, OMERI03G00770, OMERI03G01110, OMERI03G02470, OMERI03G02610, OMERI03G02670, OMERI03G02890, OMERI03G03730, OMERI03G04120, OMERI03G04180, OMERI03G05210, OMERI03G05400, OMERI03G06480, OMERI03G06860, OMERI03G07480, OMERI03G09410, OMERI03G12280, OMERI03G13320, OMERI03G14440, OMERI03G15230, OMERI03G15680,
OMERI03G16110, OMERI03G16520, OMERI03G16810, OMERI03G17300, OMERI03G17330, OMERI03G18240, OMERI03G19110, OMERI03G19410, OMERI03G20540, OMERI03G21730, OMERI03G23180, OMERI03G25390, OMERI03G26470, OMERI03G28560, OMERI03G28760, OMERI03G29050, OMERI03G29760, OMERI03G30020, OMERI03G31090, OMERI03G31780, OMERI03G31880, OMERI03G32400, OMERI03G33720, OMERI03G34360, OMERI03G34710,
OMERI03G34880, OMERI03G35820, OMERI03G36470, OMERI03G36740, OMERI03G37740, OMERI03G38070, OMERI03G38360, OMERI04G00320, OMERI04G00580, OMERI04G02190, OMERI04G02750, OMERI04G02780, OMERI04G04400, OMERI04G04560, OMERI04G05480, OMERI04G06360, OMERI04G06740, OMERI04G07030, OMERI04G07570, OMERI04G07590, OMERI04G08100, OMERI04G08500, OMERI04G11500, OMERI04G12580, OMERI04G13400,
OMERI04G15180, OMERI04G15600, OMERI04G15750, OMERI04G16680, OMERI04G17050, OMERI04G17460, OMERI04G18620, OMERI04G19100, OMERI04G21100, OMERI04G21190, OMERI04G21280, OMERI04G22240, OMERI04G22310, OMERI04G23440, OMERI04G25210, OMERI04G25320, OMERI04G25700, OMERI04G26200, OMERI05G00940, OMERI05G02000, OMERI05G02880, OMERI05G03960, OMERI05G04390, OMERI05G05130, OMERI05G05250,
OMERI05G05260, OMERI05G05360, OMERI05G07010, OMERI05G07030, OMERI05G07140, OMERI05G08210, OMERI05G08390, OMERI05G08560, OMERI05G09420, OMERI05G10130, OMERI05G10680, OMERI05G11120, OMERI05G11610, OMERI05G12200, OMERI05G12980, OMERI05G13060, OMERI05G13410, OMERI05G14010, OMERI05G14840, OMERI05G14890, OMERI05G15040, OMERI05G15830, OMERI05G16980, OMERI05G17660, OMERI05G20410,
OMERI05G20870, OMERI05G21800, OMERI05G23300, OMERI05G23460, OMERI05G23890, OMERI06G00200, OMERI06G00940, OMERI06G01940, OMERI06G02140, OMERI06G02570, OMERI06G02810, OMERI06G03620, OMERI06G04110, OMERI06G06270, OMERI06G06590, OMERI06G07380, OMERI06G07510, OMERI06G07970, OMERI06G08230, OMERI06G08350, OMERI06G09280, OMERI06G10000, OMERI06G10550, OMERI06G10650, OMERI06G10940,
OMERI06G12110, OMERI06G12480, OMERI06G13340, OMERI06G13510, OMERI06G13580, OMERI06G14130, OMERI06G14190, OMERI06G14630, OMERI06G16860, OMERI06G18120, OMERI06G18520, OMERI06G18620, OMERI06G19460, OMERI06G20180, OMERI06G20450, OMERI06G20960, OMERI06G23110, OMERI06G23220, OMERI06G23310, OMERI06G23910, OMERI06G27120, OMERI06G27260, OMERI06G27550, OMERI06G27770, OMERI07G00270,
OMERI07G01110, OMERI07G01180, OMERI07G01980, OMERI07G02200, OMERI07G02360, OMERI07G02540, OMERI07G02660, OMERI07G02830, OMERI07G04910, OMERI07G04980, OMERI07G05030, OMERI07G05080, OMERI07G06250, OMERI07G09920, OMERI07G10150, OMERI07G10560, OMERI07G12550, OMERI07G12950, OMERI07G13520, OMERI07G13640, OMERI07G13930, OMERI07G15120, OMERI07G15420, OMERI07G15980, OMERI07G17110,
OMERI07G18020, OMERI07G20310, OMERI07G21960, OMERI07G23130, OMERI07G23390, OMERI07G23640, OMERI08G00080, OMERI08G00250, OMERI08G00360, OMERI08G00390, OMERI08G00860, OMERI08G01300, OMERI08G01770, OMERI08G02550, OMERI08G02800, OMERI08G03490, OMERI08G03680, OMERI08G04030, OMERI08G04580, OMERI08G04710, OMERI08G05650, OMERI08G05690, OMERI08G08800, OMERI08G09010, OMERI08G09220,
OMERI08G09680, OMERI08G10230, OMERI08G11130, OMERI08G12140, OMERI08G12510, OMERI08G12800, OMERI08G12900, OMERI08G13010, OMERI08G13690, OMERI08G15590, OMERI08G15620, OMERI08G15830, OMERI08G16300, OMERI08G16710, OMERI08G17380, OMERI08G17580, OMERI08G17720, OMERI08G18220, OMERI08G18470, OMERI08G18550, OMERI08G18590, OMERI09G01790, OMERI09G03260, OMERI09G03490, OMERI09G04320,
OMERI09G05710, OMERI09G06130, OMERI09G06320, OMERI09G06850, OMERI09G07660, OMERI09G08190, OMERI09G08700, OMERI09G08820, OMERI09G09100, OMERI09G10080, OMERI09G10810, OMERI09G11050, OMERI09G13580, OMERI09G14540, OMERI10G00590, OMERI10G00820, OMERI10G00850, OMERI10G01170, OMERI10G01400, OMERI10G01600, OMERI10G01700, OMERI10G01890, OMERI10G04310, OMERI10G07160, OMERI10G09120,
OMERI10G09410, OMERI10G10270, OMERI10G11460, OMERI10G13170, OMERI10G13480, OMERI10G13800, OMERI10G14570, OMERI10G14640, OMERI10G14770, OMERI11G00520, OMERI11G01980, OMERI11G01990, OMERI11G02000, OMERI11G02560, OMERI11G02950, OMERI11G03350, OMERI11G03710, OMERI11G03960, OMERI11G04030, OMERI11G04050, OMERI11G04320, OMERI11G04440, OMERI11G05190, OMERI11G06240, OMERI11G06440,
OMERI11G06470, OMERI11G07790, OMERI11G08490, OMERI11G09230, OMERI11G09880, OMERI11G09980, OMERI11G10960, OMERI11G12690, OMERI11G12780, OMERI11G13050, OMERI11G13180, OMERI11G14180, OMERI11G15200, OMERI11G15460, OMERI11G15910, OMERI11G15920, OMERI11G16370, OMERI11G16740, OMERI11G17410, OMERI11G17970, OMERI11G18180, OMERI11G18280, OMERI11G18340, OMERI11G19040, OMERI11G19500,
OMERI12G00050, OMERI12G00450, OMERI12G01280, OMERI12G01710, OMERI12G01800, OMERI12G01890, OMERI12G01970, OMERI12G02670, OMERI12G02900, OMERI12G02910, OMERI12G03570, OMERI12G03740, OMERI12G04270, OMERI12G04900, OMERI12G05040, OMERI12G05870, OMERI12G06100, OMERI12G06110, OMERI12G07210, OMERI12G07350, OMERI12G07750, OMERI12G08640, OMERI12G11060, OMERI12G11880, OMERI12G12140,
OMERI12G12980, OMERI12G13050, OMERI12G13180, OMERI12G13740, OMERI12G13840, OMERI12G14290, OMERI12G14450, OMERI12G14480, OMERI12G14630, TRNA_150, TRNA_151, TRNA_301, TRNA_331, TRNA_421, TRNA_435, TRNA_478, TRNA_500, TRNA_543, TRNA_80

Regulon: OMERI02G12140 targets
